Organism: Oryza sativa ssp. indica
Source: MapMan bin assignment (PLAZA 5.0)

Membrane factor (1):
OsR498G0407974700.01

ECHIDNA-YIP complex (5):
OsR498G0100847500.01, OsR498G0101520600.01, OsR498G0102405100.01, OsR498G0509784900.01, OsR498G0510918800.01

MapMan bin: Vesicle trafficking > exocytic trafficking > secretory vesicle trafficking
Identifier: 22.5.3
Parent bin: Vesicle trafficking > exocytic trafficking
Child terms with annotated genes: Vesicle trafficking > exocytic trafficking > secretory vesicle trafficking > membrane trafficking factor (GFS9) (1); Vesicle trafficking > exocytic trafficking > secretory vesicle trafficking > ECHIDNA-YIP trafficking complex (5)
